Fructose and mannose metabolism - Streptomyces galilaeus
KEGG pathway sgal00051
Organism: Streptomyces galilaeus (Prokaryotes > Bacteria > Actinomycetota > Streptomyces)
The steps and any description are KEGG's general ones. This genome's genes are matched to them by orthology.
Class: Metabolism > Carbohydrate metabolism

## GDP-Man biosynthesis, Fru-6P => GDP-Man (module M01000, complete in this genome)
1) D-Fructose 6-phosphate <=> D-Mannose 6-phosphate. D-Mannose 6-phosphate <=> D-Fructose 6-phosphate (R00772, EC 5.3.1.8). Catalysed by mannose-6-phosphate isomerase: manA (CP966_14405).
2) D-Mannose 6-phosphate <=> D-Mannose 1-phosphate (R01818, EC 5.4.2.8). Catalysed by phosphomannomutase: CP966_22935, CP966_14420; mannose-1-phosphate guanylyltransferase / phosphomannomutase: CP966_05235.
3) D-Mannose 1-phosphate => GDP-mannose. GTP + D-Mannose 1-phosphate <=> Diphosphate + GDP-mannose (R00885, EC 2.7.7.13). Catalysed by mannose-1-phosphate guanylyltransferase: CP966_14475; mannose-1-phosphate guanylyltransferase / phosphomannomutase: CP966_05235.

## Further reactions
* D-Fructose => D-Fructose 6-phosphate. ATP + D-Fructose <=> ADP + D-Fructose 6-phosphate (R00760, EC 2.7.1.4). Catalysed by fructokinase: CP966_08475, CP966_32295.
* D-Fructose 6-phosphate => D-Fructose 1,6-bisphosphate. ATP + D-Fructose 6-phosphate <=> ADP + D-Fructose 1,6-bisphosphate (R00756, EC 2.7.1.11). Catalysed by ATP-dependent phosphofructokinase / diphosphate-dependent phosphofructokinase: CP966_09445, CP966_04430, CP966_25180.
* D-Fructose 1,6-bisphosphate => D-Fructose 6-phosphate. D-Fructose 1,6-bisphosphate + H2O <=> D-Fructose 6-phosphate + Orthophosphate (R00762, EC 3.1.3.11). Catalysed by fructose-1,6-bisphosphatase II: glpX (CP966_23600).
* D-Fructose 6-phosphate <=> D-Fructose 1,6-bisphosphate. Diphosphate + D-Fructose 6-phosphate <=> Orthophosphate + D-Fructose 1,6-bisphosphate (R00764, EC 2.7.1.90). Catalysed by ATP-dependent phosphofructokinase / diphosphate-dependent phosphofructokinase: CP966_09445, CP966_04430, CP966_25180.
* D-Fructose 1,6-bisphosphate <=> D-Glyceraldehyde 3-phosphate. D-Fructose 1,6-bisphosphate <=> Glycerone phosphate + D-Glyceraldehyde 3-phosphate (R01068, EC 4.1.2.13). Catalysed by fructose-bisphosphate aldolase, class II: CP966_19590, CP966_03120.
* D-Glyceraldehyde 3-phosphate <=> Glycerone phosphate (R01015, EC 5.3.1.1). Catalysed by triosephosphate isomerase (TIM): CP966_08425.
* D-Fructose 1-phosphate <=> Glycerone phosphate + D-Glyceraldehyde (R02568, EC 4.1.2.13). Catalysed by fructose-bisphosphate aldolase, class II: CP966_19590, CP966_03120.
* D-Fructose 1-phosphate => D-Fructose 1,6-bisphosphate. ATP + D-Fructose 1-phosphate <=> ADP + D-Fructose 1,6-bisphosphate (R13203, EC 2.7.1.56). Catalysed by 1-phosphofructokinase: pfkB (CP966_15440).
* D-Fructose => D-Fructose 1-phosphate. Protein N(pi)-phospho-L-histidine + D-Fructose <=> Protein histidine + D-Fructose 1-phosphate (R03232, EC 2.7.1.202). Catalysed by fructose PTS system EIIBC or EIIC component: CP966_15435.
* 1,4-beta-D-Mannan => D-Mannose. 1,4-beta-D-Mannan + (n-1) H2O <=> n D-Mannose (R01332, EC 3.2.1.78). Catalysed by mannan endo-1,4-beta-mannosidase: CP966_00930.
* L-Rhamnose <=> L-Rhamnulose (R02437, EC 5.3.1.14). Catalysed by L-rhamnose isomerase / sugar isomerase: rhaI (CP966_32455).
* L-Rhamnulose => L-Rhamnulose 1-phosphate. ATP + L-Rhamnulose <=> ADP + L-Rhamnulose 1-phosphate (R03014, EC 2.7.1.5). Catalysed by rhamnulokinase: CP966_32445.
* alpha-D-Glucose <=> D-Fructose (R00878, EC 5.3.1.5). Catalysed by xylose isomerase: xylA (CP966_03785).
* D-Sorbitol => alpha-D-Glucose. D-Sorbitol + Oxygen <=> alpha-D-Glucose + Hydrogen peroxide (R11620, EC 1.1.3.41). Catalysed by alditol oxidase: CP966_28775.
* L-Fuculose 1-phosphate => (S)-Lactaldehyde + Glycerone phosphate. L-Fuculose 1-phosphate <=> Glycerone phosphate + (S)-Lactaldehyde (R02262, EC 4.1.2.17). Catalysed by L-fuculose-phosphate aldolase: CP966_07840, CP966_31515.
* D-Allose 6-phosphate <=> D-Allulose 6-phosphate (R09030, EC 5.3.1.6). Catalysed by ribose 5-phosphate isomerase B: CP966_01460, CP966_12300.
* L-Fucose => L-Fucono-1,5-lactone. L-Fucose + NAD+ <=> L-Fucono-1,5-lactone + NADH + H+ (R08926, EC 1.1.1.122). Catalysed by D-threo-aldose 1-dehydrogenase: CP966_31925.
* L-Fucono-1,5-lactone => L-Fuconate. L-Fucono-1,5-lactone + H2O <=> L-Fuconate (R10689, EC 3.1.1.120). Catalysed by L-fucono-1,5-lactonase: CP966_31930.
* L-Fuconate => 2-Dehydro-3-deoxy-L-fuconate. L-Fuconate <=> 2-Dehydro-3-deoxy-L-fuconate + H2O (R03688, EC 4.2.1.68). Catalysed by L-fuconate dehydratase: CP966_31915.
* D-Mannitol 1-phosphate <=> Mannitol. D-Mannitol 1-phosphate + H2O <=> Mannitol + Orthophosphate (R02167, EC 3.1.3.22). Catalysed by mannitol-1-/sugar-/sorbitol-6-phosphatase: CP966_10590.

## Modules complete in this genome
* GDP-Man biosynthesis, Fru-6P => GDP-Man (M01000)
